MapMan bin: Protein homeostasis > proteolysis > aspartic-type peptidase activities
Species: Panicum hallii
Database: MapMan bin assignment (PLAZA 5.0)
Identifier: 19.4.3
Parent bin: Protein homeostasis > proteolysis
Child terms with annotated genes: Protein homeostasis > proteolysis > aspartic-type peptidase activities > A1-class protease (Pepsin) (110)

Protein homeostasis > proteolysis > aspartic-type peptidase activities > A1-class protease (Pepsin) (110):
Pahal.8G052900, Pahal.3G156600, Pahal.4G227600, Pahal.1G375000, Pahal.2G395900, Pahal.1G374700, Pahal.9G217600, Pahal.6G233500, Pahal.3G286800, Pahal.5G467900, Pahal.4G228700, Pahal.4G346900, Pahal.2G434000, Pahal.4G230800, Pahal.8G052600, Pahal.5G137100, Pahal.3G047300, Pahal.3G186300, Pahal.3G466400, Pahal.2G309300, Pahal.3G110500, Pahal.9G486600, Pahal.8G052500, Pahal.2G396000, Pahal.1G374800,
Pahal.5G025600, Pahal.6G233366, Pahal.5G121200, Pahal.4G234600, Pahal.8G236350, Pahal.1G027200, Pahal.2G395800, Pahal.6G101000, Pahal.8G200700, Pahal.4G231000, Pahal.2G286400, Pahal.3G218700, Pahal.2G350400, Pahal.1G200800, Pahal.5G206500, Pahal.2G286300, Pahal.3G177900, Pahal.7G344500, Pahal.5G217200, Pahal.3G151200, Pahal.5G178600, Pahal.5G025800, Pahal.5G093000, Pahal.9G577000, Pahal.5G025950,
Pahal.9G486500, Pahal.9G515900, Pahal.4G226900, Pahal.8G113500, Pahal.3G304700, Pahal.5G026200, Pahal.4G231300, Pahal.6G089900, Pahal.4G227900, Pahal.2G309200, Pahal.3G186200, Pahal.5G015400, Pahal.2G475400, Pahal.5G256200, Pahal.7G168400, Pahal.1G170600, Pahal.4G169600, Pahal.6G181100, Pahal.4G232600, Pahal.6G089700, Pahal.7G167000, Pahal.3G466500, Pahal.4G010300, Pahal.5G234100, Pahal.7G168500,
Pahal.8G210800, Pahal.3G438600, Pahal.6G233432, Pahal.7G169100, Pahal.3G438700, Pahal.2G308800, Pahal.3G286350, Pahal.7G101500, Pahal.4G011600, Pahal.2G308700, Pahal.5G403300, Pahal.4G232500, Pahal.7G337600, Pahal.4G285500, Pahal.5G026100, Pahal.4G347000, Pahal.2G395700, Pahal.1G398300, Pahal.4G233100, Pahal.1G392300, Pahal.1G377800, Pahal.4G228200, Pahal.2G395500, Pahal.3G478300, Pahal.5G025700,
Pahal.5G496300, Pahal.7G166900, Pahal.4G346300, Pahal.2G269200, Pahal.7G167100, Pahal.4G085100, Pahal.8G052800, Pahal.3G459100, Pahal.3G029800, Pahal.4G095850
